# Carbohydrate metabolism > starch metabolism > degradation > sugar translocation > maltose transporter (MEX)

Organism: Chlamydomonas reinhardtii
Source: MapMan bin assignment (PLAZA 5.0)

Genes assigned to this bin (1):
- CHLRE_12g486600v5 (uncharacterized protein)

Identifier: 3.2.3.4.1
Parent bin: Carbohydrate metabolism > starch metabolism > degradation > sugar translocation
